Organism: Triticum aestivum
Source: MapMan bin assignment (PLAZA 5.0)

Genes assigned to this bin (10):
- LOC123148410 (sodium/hydrogen exchanger 8)
- LOC123184336 (sodium/hydrogen exchanger 8-like)
- TraesCS2D03G0284700
- LOC123076827 (sodium/hydrogen exchanger 8)
- LOC123149076 (sodium/hydrogen exchanger 8-like)
- LOC123191548 (sodium/hydrogen exchanger 8-like)
- LOC123172112 (sodium/hydrogen exchanger 8-like)
- LOC778390 (sodium/hydrogen exchanger 8)
- LOC123068267 (sodium/hydrogen exchanger 8)
- LOC123158105 (sodium/hydrogen exchanger 8)

MapMan bin: External stimuli response > salinity > SOS (Salt Overly Sensitive) signalling pathway > sodium:proton antiporter (SOS1)
Identifier: 26.6.1.2
Parent bin: External stimuli response > salinity > SOS (Salt Overly Sensitive) signalling pathway
